Organism: Shewanella mangrovi. Proteins placed by automatic annotation (unreviewed entries).

Sub-pathway: UDP from UMP (UMPK route)
Step 1 of 1: UMP kinase (EC 2.7.4.22). Genes: pyrH (HR45_12215, A0A094JGL0)
  UMP + ATP = UDP + ADP [RHEA:24400]

Sub-pathway: CTP from UDP
Step 2 of 2: CTP synthase (glutamine hydrolyzing) (EC 6.3.4.2). Genes: pyrG (HR45_07055, A0A094K0P5)
  UTP + L-glutamine + ATP + H2O = CTP + L-glutamate + ADP + phosphate + 2 H(+) [RHEA:26426]
  UTP + NH4(+) + ATP = CTP + ADP + phosphate + 2 H(+) [RHEA:16597]
  L-glutamine + H2O = L-glutamate + NH4(+) [RHEA:15889]

Pathway: CTP biosynthesis via de novo pathway (pyrimidine metabolism) in Shewanella mangrovi.
